Vesicle trafficking > post-Golgi trafficking > vesicle tethering > Golgin-mediated tethering
Pisum sativum, MapMan bin assignment (PLAZA 5.0)

Identifier: 22.3.4.10
Parent bin: Vesicle trafficking > post-Golgi trafficking > vesicle tethering
Child terms with annotated genes: Vesicle trafficking > post-Golgi trafficking > vesicle tethering > Golgin-mediated tethering > golgin (GRIP) (2); Vesicle trafficking > post-Golgi trafficking > vesicle tethering > Golgin-mediated tethering > golgin (CASP) (1); Vesicle trafficking > post-Golgi trafficking > vesicle tethering > Golgin-mediated tethering > golgin (GC1) (1); Vesicle trafficking > post-Golgi trafficking > vesicle tethering > Golgin-mediated tethering > golgin (GC2) (1); Vesicle trafficking > post-Golgi trafficking > vesicle tethering > Golgin-mediated tethering > golgin (GC3/GC4) (1); Vesicle trafficking > post-Golgi trafficking > vesicle tethering > Golgin-mediated tethering > golgin (GC5/TMF) (1); Vesicle trafficking > post-Golgi trafficking > vesicle tethering > Golgin-mediated tethering > golgin (GC6) (1)

Vesicle trafficking > post-Golgi trafficking > vesicle tethering > Golgin-mediated tethering > golgin (GRIP) (2):
Psat2g150480 Psat2g150520

Vesicle trafficking > post-Golgi trafficking > vesicle tethering > Golgin-mediated tethering > golgin (CASP) (1):
- Psat7g012560

Vesicle trafficking > post-Golgi trafficking > vesicle tethering > Golgin-mediated tethering > golgin (GC1) (1):
Psat1g046640

Vesicle trafficking > post-Golgi trafficking > vesicle tethering > Golgin-mediated tethering > golgin (GC2) (1):
- Psat7g002120

Vesicle trafficking > post-Golgi trafficking > vesicle tethering > Golgin-mediated tethering > golgin (GC3/GC4) (1):
- Psat3g105680

Vesicle trafficking > post-Golgi trafficking > vesicle tethering > Golgin-mediated tethering > golgin (GC5/TMF) (1):
Psat5g297520

Vesicle trafficking > post-Golgi trafficking > vesicle tethering > Golgin-mediated tethering > golgin (GC6) (1):
Psat1g053760
